One subsystem of EMBL GEMs Planifilum fulgidum DSM 44945, a genome-scale metabolic model of Planifilum fulgidum DSM 44945: 29 reactions and 11 genes.
The model file names no subsystems; reactions are grouped by the subsystem or pathway that their identifiers have in BiGG, VMH, KEGG or MetaCyc, so a group may be only a fragment of its pathway.

1. Murein D,D-endopeptidase (murein5px4p) (periplasm)
   H2O + Two disacharide linked murein units, pentapeptide crosslinked tetrapeptide (A2pm->D-ala) (middle of chain) => Two linked disacharide pentapeptide and tetrapeptide murein units (uncrosslinked, middle of chain)  (periplasm)
   Genes: WP_092041121.1

2. Murein D,D-endopeptidase (murein4px4px4p) (periplasm)
   H2O + Three disacharide linked murein units (tetrapeptide crosslinked tetrapeptide (A2pm->D-ala) & tetrapeptide corsslinked tetrapeptide (A2pm->D-ala)) (middle of chain) => Three disacharide linked murein units (tetrapeptide crosslinked tetrapeptide (A2pm->D-ala), one uncrosslinked tetrapaptide) (middle of chain)  (periplasm)
   Genes: WP_092041121.1

3. Murein lytic transglycosylase (murein4px4p4p) (periplasm)
   Three disacharide linked murein units (tetrapeptide crosslinked tetrapeptide (A2pm->D-ala), one uncrosslinked tetrapaptide) (middle of chain) => N-Acetyl-D-glucosamine(anhydrous)N-Acetylmuramyl-tetrapeptide + Two disacharide linked murein units, tetrapeptide corsslinked tetrapeptide (A2pm->D-ala) (middle of chain)  (periplasm)
   Genes: WP_092036721.1

4. N-Acetyl-D-glucosamine(anhydrous)N-Acetylmuramyl-tetrapeptide amidase (periplasm)
   N-Acetyl-D-glucosamine(anhydrous)N-Acetylmuramyl-tetrapeptide + H2O => L-alanine-D-glutamate-meso-2,6-diaminoheptanedioate-D-alanine + N-Acetyl-D-glucosamine(anhydrous)N-Acetylmuramic acid  (periplasm)
   Genes: WP_092040281.1

5. GlcNAc-anhMurNAc tetrapeptide transport in via proton symport (periplasm)
   N-Acetyl-D-glucosamine(anhydrous)N-Acetylmuramyl-tetrapeptide [periplasm] + H+ [periplasm] => N-Acetyl-D-glucosamine(anhydrous)N-Acetylmuramyl-tetrapeptide [cytosol] + H+ [cytosol]

6. N-Acetyl-D-glucosamine(anhydrous)N-Acetylmuramyl-tetrapeptide amidase
   N-Acetyl-D-glucosamine(anhydrous)N-Acetylmuramyl-tetrapeptide + H2O => L-alanine-D-glutamate-meso-2,6-diaminoheptanedioate-D-alanine + N-Acetyl-D-glucosamine(anhydrous)N-Acetylmuramic acid  (cytosol)
   Genes: WP_092040281.1

7. Tetrapeptide L,D-carboxypeptidase
   L-alanine-D-glutamate-meso-2,6-diaminoheptanedioate-D-alanine + H2O => L-alanine-D-glutamate-meso-2,6-diaminoheptanedioate + D-Alanine  (cytosol)
   Genes: WP_092035518.1

8. L-alanyl-gamma-D-glutamyl-meso-diaminopimelate hydrolase
   L-alanine-D-glutamate-meso-2,6-diaminoheptanedioate + H2O => Meso-2,6-Diaminoheptanedioate + L-alanine-D-glutamate  (cytosol)

9. L-alanyl-gamma-glutamate epimerase, EC 5.1.1.20
   L-alanine-D-glutamate <=> L-alanine-L-glutamate  (cytosol)

10. L-alanyl-gamma-L-glutamate peptidase, EC 3.4.13.18
   L-alanine-L-glutamate + H2O => L-Alanine + L-Glutamate  (cytosol)
   Genes: WP_092035871.1

11. UDP-N-acetylmuramate:L-alanyl-gamma-D-glutamyl-meso-diaminopimelate ligase
   L-alanine-D-glutamate-meso-2,6-diaminoheptanedioate + ATP + UDP-N-acetylmuramate => ADP + H+ + Phosphate + UDP-N-acetylmuramoyl-L-alanyl-D-gamma-glutamyl-meso-2,6-diaminopimelate  (cytosol)

12. N-Acetyl-D-glucosamine(anhydrous)N-Acetylmuramyl beta -1,4-N-acetylglucosaminidase
   N-Acetyl-D-glucosamine(anhydrous)N-Acetylmuramic acid + H2O => N-Acetyl-D-glucosamine + 1,6-anhydrous-N-Acetylmuramate  (cytosol)
   Genes: WP_092040390.1

13. N-acetylglucosamine kinase, EC 2.7.1.59
   N-Acetyl-D-glucosamine + ATP => N-Acetyl-D-glucosamine 6-phosphate + ADP + H+  (cytosol)

14. 1,6-anhydrous-N-Acetylmuramate kinase
   1,6-anhydrous-N-Acetylmuramate + ATP + H2O => N-acetylmuramate 6-phosphate + ADP + H+  (cytosol)

15. N-Acetyl-D-glucosamine(anhydrous)N-Acetylmuramyl-tetrapeptide L,D-carboxypeptidase
   N-Acetyl-D-glucosamine(anhydrous)N-Acetylmuramyl-tetrapeptide + H2O => D-Alanine + N-Acetyl-D-glucosamine(anhydrous)N-Acetylmuramyl-tripeptide  (cytosol)
   Genes: WP_092035518.1

16. N-Acetyl-D-glucosamine(anhydrous)N-Acetylmuramyl-tripeptide amidase
   N-Acetyl-D-glucosamine(anhydrous)N-Acetylmuramyl-tripeptide + H2O => L-alanine-D-glutamate-meso-2,6-diaminoheptanedioate + N-Acetyl-D-glucosamine(anhydrous)N-Acetylmuramic acid  (cytosol)
   Genes: WP_092040281.1

17. N-Acetyl-D-glucosamine(anhydrous)N-Acetylmuramyl-tripeptide beta -1,4-N-acetylglucosaminidase
   N-Acetyl-D-glucosamine(anhydrous)N-Acetylmuramyl-tripeptide + H2O => N-Acetyl-D-glucosamine + 1,6-anhydrous-N-Acetylmuramyl-tripeptide  (cytosol)
   Genes: WP_092040390.1

18. Anhydrous-N-Acetylmuramyl-tripeptide amidase
   1,6-anhydrous-N-Acetylmuramyl-tripeptide + H2O => L-alanine-D-glutamate-meso-2,6-diaminoheptanedioate + 1,6-anhydrous-N-Acetylmuramate  (cytosol)
   Genes: WP_092040281.1

19. N-Acetyl-D-glucosamine(anhydrous)N-Acetylmuramyl-tetrapeptide beta -1,4-N-acetylglucosaminidase
   N-Acetyl-D-glucosamine(anhydrous)N-Acetylmuramyl-tetrapeptide + H2O => N-Acetyl-D-glucosamine + 1,6-anhydrous-N-Acetylmuramyl-tetrapeptide  (cytosol)
   Genes: WP_092040390.1

20. Anhydrous-N-Acetylmuramyl-tetrapeptide amidase
   1,6-anhydrous-N-Acetylmuramyl-tetrapeptide + H2O => L-alanine-D-glutamate-meso-2,6-diaminoheptanedioate-D-alanine + 1,6-anhydrous-N-Acetylmuramate  (cytosol)
   Genes: WP_092040281.1

21. Anhydrous-N-Acetylmuramyl-tetrapeptide L,D-carboxypeptidase
   1,6-anhydrous-N-Acetylmuramyl-tetrapeptide + H2O => D-Alanine + 1,6-anhydrous-N-Acetylmuramyl-tripeptide  (cytosol)
   Genes: WP_092035518.1

22. Murein D,D-endopeptidase (murein4px4p) (periplasm)
   H2O + Two disacharide linked murein units, tetrapeptide corsslinked tetrapeptide (A2pm->D-ala) (middle of chain) => Two linked disacharide tetrapeptide murein units (uncrosslinked, middle of chain)  (periplasm)
   Genes: WP_092041121.1

23. Murein lytic transglycosylase (murein4p4p) (periplasm)
   Two linked disacharide tetrapeptide murein units (uncrosslinked, middle of chain) => 2 N-Acetyl-D-glucosamine(anhydrous)N-Acetylmuramyl-tetrapeptide  (periplasm)
   Genes: WP_092036721.1

24. Murein L,D-endopeptidase (murein5px3p) (periplasm)
   H2O + Two disacharide linked murein units, pentapeptide corsslinked tripeptide (A2pm->A2pm) (middle of chain) => Two linked disacharide pentapeptide and tripeptide murein units (uncrosslinked, middle of chain)  (periplasm)
   Genes: WP_092037958.1 or WP_092038946.1 or WP_092040189.1 or WP_092040744.1 or WP_092041854.1

25. Murein lytic transglycosylase (murein4p3p) (periplasm)
   Two linked disacharide tetrapeptide and tripeptide murein units (uncrosslinked, middle of chain) => N-Acetyl-D-glucosamine(anhydrous)N-Acetylmuramyl-tripeptide + N-Acetyl-D-glucosamine(anhydrous)N-Acetylmuramyl-tetrapeptide  (periplasm)
   Genes: WP_092036721.1

26. N-Acetyl-D-glucosamine(anhydrous)N-Acetylmuramyl-tripeptide amidase (periplasm)
   N-Acetyl-D-glucosamine(anhydrous)N-Acetylmuramyl-tripeptide + H2O => L-alanine-D-glutamate-meso-2,6-diaminoheptanedioate + N-Acetyl-D-glucosamine(anhydrous)N-Acetylmuramic acid  (periplasm)
   Genes: WP_092040281.1

27. Tripeptide (LalaDgluMdap) transport via ABC system (periplasm)
   ATP [cytosol] + H2O [cytosol] + L-alanine-D-glutamate-meso-2,6-diaminoheptanedioate [periplasm] => L-alanine-D-glutamate-meso-2,6-diaminoheptanedioate [cytosol] + ADP [cytosol] + H+ [cytosol] + Phosphate [cytosol]

28. GlcNAc-anhMurNAc tripeptide transport in via proton symport (periplasm)
   N-Acetyl-D-glucosamine(anhydrous)N-Acetylmuramyl-tripeptide [periplasm] + H+ [periplasm] => N-Acetyl-D-glucosamine(anhydrous)N-Acetylmuramyl-tripeptide [cytosol] + H+ [cytosol]

29. Murein lytic transglycosylase (murein3p3p) (periplasm)
   Two linked disacharide tripeptide murein units (uncrosslinked, middle of chain) => 2 N-Acetyl-D-glucosamine(anhydrous)N-Acetylmuramyl-tripeptide  (periplasm)
   Genes: WP_092036721.1

Subsystem: Murein Recycling